# Virion - Lassa virus and SFTS virus - Centruroides vittatus (striped bark scorpion)
KEGG pathway cvs03273
Organism: Centruroides vittatus (striped bark scorpion) (Eukaryotes > Animals > other Arthropods > Chelicerates)
Genes are placed on KEGG's reference pathway by orthology. The organism may not use every step.
Only part of this genome's gene assignments is listed here.
Class: Genetic Information Processing > Information processing in viruses

[Genes]
  136989088: lysosomal-associated membrane protein 1/2 [K06528]
  136987643: myosin heavy chain, non-muscle-like [K10352]
